Protein modification > phosphorylation > protein aspartate phosphatase superfamily > FCP phosphatase families > subcluster H/CPL1-2 phosphatase
Oryza sativa ssp. indica, MapMan bin assignment (PLAZA 5.0)

Identifier: 18.4.26.1.5
Parent bin: Protein modification > phosphorylation > protein aspartate phosphatase superfamily > FCP phosphatase families

Genes assigned to this bin (3):
- OsR498G0102368200.01
- OsR498G0204395100.01
- OsR498G0408949500.01
